Histidine metabolism in Leptospira wolffii serovar Khorat str Khorat H2
Subsystem of EMBL GEMs Leptospira wolffii serovar Khorat str Khorat H2, a genome-scale metabolic model of Leptospira wolffii serovar Khorat str Khorat H2. It holds 10 reactions and 10 genes.
The model file names no subsystems; reactions are grouped by the subsystem or pathway that their identifiers have in BiGG, VMH, KEGG or MetaCyc, so a group may be only a fragment of its pathway.

1. Allantoate amidinohydrolase  reversible (ALLTAHr), EC 3.5.3.4
   Allantoate + H2O ⇌ (-)-Ureidoglycolate + Urea  (cytosol)

2. Histidinol-phosphatase (HISTP), EC 3.1.3.15
   H2O + L-Histidinol phosphate → L-Histidinol + Phosphate  (cytosol)
   Genes: WP_016546254.1

3. Histidinol dehydrogenase (HISTD), EC 1.1.1.23
   H2O + L-Histidinol + 2 Nicotinamide adenine dinucleotide → 3 H+ + L-Histidine + 2 Nicotinamide adenine dinucleotide - reduced  (cytosol)
   Genes: WP_016544290.1

4. Phosphoribosylpyrophosphate synthetase (PRPPS), EC 2.7.6.1
   ATP + Alpha-D-Ribose 5-phosphate ⇌ AMP + H+ + 5-Phospho-alpha-D-ribose 1-diphosphate  (cytosol)
   Genes: WP_016545874.1

5. ATP phosphoribosyltransferase (ATPPRT), EC 2.4.2.17
   ATP + 5-Phospho-alpha-D-ribose 1-diphosphate → Diphosphate + 1-(5-Phosphoribosyl)-ATP  (cytosol)
   Genes: WP_016543657.1

6. Phosphoribosyl-ATP pyrophosphatase (PRATPP), EC 3.6.1.31
   H2O + 1-(5-Phosphoribosyl)-ATP → H+ + Diphosphate + 1-(5-Phosphoribosyl)-AMP  (cytosol)
   Genes: WP_040508030.1

7. Phosphoribosyl-AMP cyclohydrolase (PRAMPC), EC 3.5.4.19
   H2O + 1-(5-Phosphoribosyl)-AMP → 1-(5-Phosphoribosyl)-5-[(5-phosphoribosylamino)methylideneamino]imidazole-4-carboxamide  (cytosol)
   Genes: WP_016546103.1

8. 1-(5-phosphoribosyl)-5-[(5-phosphoribosylamino)methylideneamino)imidazole-4-carboxamide isomerase (PRMICI), EC 5.3.1.16
   1-(5-Phosphoribosyl)-5-[(5-phosphoribosylamino)methylideneamino]imidazole-4-carboxamide ⇌ 5-[(5-phospho-1-deoxyribulos-1-ylamino)methylideneamino]-1-(5-phosphoribosyl)imidazole-4-carboxamide  (cytosol)
   Genes: WP_016546139.1

9. Imidazole-glycerol-3-phosphate synthase (IG3PS), EC 4.1.3.-
   L-Glutamine + 5-[(5-phospho-1-deoxyribulos-1-ylamino)methylideneamino]-1-(5-phosphoribosyl)imidazole-4-carboxamide → 5-Amino-1-(5-Phospho-D-ribosyl)imidazole-4-carboxamide + D-erythro-1-(Imidazol-4-yl)glycerol 3-phosphate + L-Glutamate + H+  (cytosol)
   Genes: WP_016544996.1 and WP_016546745.1

10. Imidazoleglycerol-phosphate dehydratase (IGPDH), EC 4.2.1.19
   D-erythro-1-(Imidazol-4-yl)glycerol 3-phosphate → H2O + 3-(Imidazol-4-yl)-2-oxopropyl phosphate  (cytosol)
   Genes: WP_016546508.1

Genes: WP_016543657.1, WP_016544290.1, WP_016546254.1, WP_016544996.1, WP_016546745.1, WP_016546508.1, WP_016546103.1, WP_040508030.1, WP_016546139.1, WP_016545874.1